Organism: Lactuca sativa
Source: MapMan bin assignment (PLAZA 5.0)

Genes assigned to this bin (1):
- Lsat_1_v5_gn_6_9400

MapMan bin: Protein homeostasis > ubiquitin-proteasome system > membrane-associated protein degradation > ER-associated protein degradation (ERAD) > HRD1 E3 ubiquitin ligase complex > E3 ubiquitin ligase component HRD1
Identifier: 19.2.4.2.1.1
Parent bin: Protein homeostasis > ubiquitin-proteasome system > membrane-associated protein degradation > ER-associated protein degradation (ERAD) > HRD1 E3 ubiquitin ligase complex
